Tetrahydrofolate biosynthesis in Porphyromonas gingivalis ATCC 33277

Class: Cofactor biosynthesis. Proteins placed by automatic annotation (unreviewed entries).

Sub-pathway: 2-amino-4-hydroxy-6-hydroxymethyl-7,8-dihydropteridine diphosphate from 7,8-dihydroneopterin triphosphate
Step 3 of 4: dihydroneopterin aldolase (EC 4.1.2.25). Genes: PGN_0143 (B2RH17)
  7,8-dihydroneopterin = 6-hydroxymethyl-7,8-dihydropterin + glycolaldehyde [RHEA:10540]

Sub-pathway: 5,6,7,8-tetrahydrofolate from 7,8-dihydrofolate
Step 1 of 1: dihydrofolate reductase (EC 1.5.1.3). Genes: PGN_2061 (B2RMI4)
  (6S)-5,6,7,8-tetrahydrofolate + NADP(+) = 7,8-dihydrofolate + NADPH + H(+) [RHEA:15009]

Not placed at a step:
Other members. Genes: PGN_1052 (B2RJM6)
